A KEGG organism pathway
Organism: Pyrobaculum arsenaticum (Prokaryotes > Archaea > Thermoproteota > Pyrobaculum)
Projected from a reference pathway through KEGG orthologs, so not all of it need apply to this organism.

[Genes]
* Pars_0986: peptide chain release factor subunit 1 (aeRF-1) [K03265]
* Pars_1714: cell division protein pelota [K06965]

This pathway is mRNA surveillance pathway - Pyrobaculum arsenaticum.
KEGG pathway pas03015
Class: Genetic Information Processing > Translation

The mRNA surveillance pathway is a quality control mechanism that detects and degrades abnormal mRNAs. These pathways include nonsense-mediated mRNA decay (NMD), nonstop mRNA decay (NSD), and no-go decay (NGD). NMD is a mechanism that eliminates mRNAs containing premature translation-termination codons (PTCs). In vertebrates, PTCs trigger efficient NMD when located upstream of an exon junction complex (EJC). Upf3, together with Upf1 and Upf2, may signal the presence of the PTC to the 5'end of the transcript, resulting in decapping and rapid exonucleolytic digestion of the mRNA. In the NSD pathway, which targets mRNAs lacking termination codons, the ribosome is believed to translate through the 3' untranslated region and stall at the end of the poly(A) tail. NSD involves an eRF3-like protein, Ski7p, which is hypothesized to bind the empty A site of the ribosome and recruit the exosome to degrade the mRNA from the 3' end. NGD targets mRNAs with stalls in translation elongation for endonucleolytic cleavage in a process involving the Dom34 and Hbs1 proteins.
